Pathway: Degradation of flavonoids - Streptomyces alfalfae
KEGG pathway ssia00946
Organism: Streptomyces alfalfae (Prokaryotes > Bacteria > Actinomycetota > Streptomyces)
Derived from the reference map by orthology, which does not show that the pathway is active here.
Class: Metabolism > Biosynthesis of other secondary metabolites

[Reactions]
Daidzin => Daidzein. Daidzin + H2O <=> Daidzein + beta-D-Glucose (R13051, EC 3.2.1.21). Catalysed by beta-glucosidase: A7J05_04520, A7J05_06370; beta-glucosidase: A7J05_22875, A7J05_24415.
Genistin => Genistein. Genistin + H2O <=> Genistein + beta-D-Glucose (R13052, EC 3.2.1.21). Catalysed by beta-glucosidase: A7J05_04520, A7J05_06370; beta-glucosidase: A7J05_22875, A7J05_24415.
Isoquercitrin => Quercetin. Isoquercitrin + H2O <=> Quercetin + beta-D-Glucose (R13065, EC 3.2.1.21). Catalysed by beta-glucosidase: A7J05_04520, A7J05_06370; beta-glucosidase: A7J05_22875, A7J05_24415.
Naringenin 7-O-beta-D-glucoside => Naringenin. Naringenin 7-O-beta-D-glucoside + H2O <=> Naringenin + beta-D-Glucose (R13081, EC 3.2.1.21). Catalysed by beta-glucosidase: A7J05_04520, A7J05_06370; beta-glucosidase: A7J05_22875, A7J05_24415.
